# Selenocompound metabolism - Mycobacterium florentinum
KEGG pathway mfj00450
Organism: Mycobacterium florentinum (Prokaryotes > Bacteria > Actinomycetota > Mycobacterium)
Derived from the reference map by orthology, which does not show that the pathway is active here.
Class: Metabolism > Metabolism of other amino acids

[Reactions]
* L-Selenocysteine => L-Alanine + Hydrogen selenide. L-Selenocysteine + Reduced acceptor <=> Hydrogen selenide + L-Alanine + Acceptor (R03599, EC 4.4.1.16). Catalysed by cysteine desulfurase / selenocysteine lyase: csd (MFLOJ_11260), csd1 (MFLOJ_53900).
* Hydrogen selenide => Selenophosphoric acid. ATP + Hydrogen selenide + H2O <=> AMP + Selenophosphoric acid + Orthophosphate (R03595, EC 2.7.9.3). Catalysed by selenide, water dikinase: selD (MFLOJ_33990).
* L-Seryl-tRNA(Sec) + Selenophosphoric acid => L-Selenocysteinyl-tRNA(Sec). L-Seryl-tRNA(Sec) + Selenophosphoric acid <=> L-Selenocysteinyl-tRNA(Sec) + Orthophosphate (R08219, EC 2.9.1.1). Catalysed by L-seryl-tRNA(Ser) seleniumtransferase: selA (MFLOJ_33980).
* Selenate => Adenylyl selenate. ATP + Selenate <=> Diphosphate + Adenylyl selenate (R04929, EC 2.7.7.4). Catalysed by bifunctional enzyme CysN/CysC: MFLOJ_48430, cysNC (MFLOJ_49630); sulfate adenylyltransferase subunit 2: MFLOJ_48440, cysD (MFLOJ_49620).
* L-Selenocysteine => L-Selenocystathionine. O-Phosphorylhomoserine + L-Selenocysteine <=> L-Selenocystathionine + Orthophosphate (R04944, EC 2.5.1.48). Catalysed by cystathionine gamma-synthase: metB (MFLOJ_47210).
* L-Selenocystathionine => Selenohomocysteine. L-Selenocystathionine + H2O <=> Selenohomocysteine + Ammonia + Pyruvate (R04941, EC 4.4.1.13). Catalysed by cysteine-S-conjugate beta-lyase: MFLOJ_58420.
* Selenohomocysteine => L-Selenomethionine. Selenohomocysteine + 5-Methyltetrahydropteroyltri-L-glutamate <=> L-Selenomethionine + Tetrahydropteroyltri-L-glutamate (R09365, EC 2.1.1.13, 2.1.1.14). Catalysed by 5-methyltetrahydrofolate--homocysteine methyltransferase: MFLOJ_02120; 5-methyltetrahydropteroyltriglutamate--homocysteine methyltransferase: metE (MFLOJ_47800).
* L-Selenomethionine => Selenomethionyl-tRNA(Met). ATP + L-Selenomethionine + tRNA(Met) <=> AMP + Diphosphate + Selenomethionyl-tRNA(Met) (R04773, EC 6.1.1.10). Catalysed by methionyl-tRNA synthetase: metG (MFLOJ_46610).
* L-Selenocysteine => L-Selenocystathionine. O-Succinyl-L-homoserine + L-Selenocysteine <=> L-Selenocystathionine + Succinate (R04946, EC 2.5.1.48). Catalysed by cystathionine gamma-synthase: metB.
* Selenite => Hydrogen selenide. Hydrogen selenide + 3 NADP+ + 3 H2O <=> Selenite + 3 NADPH + 5 H+ (R03596, EC 1.8.1.9). Catalysed by thioredoxin reductase (NADPH): trx (MFLOJ_11190), MFLOJ_19130, MFLOJ_24920, trxB (MFLOJ_35480).
* Methylselenic acid => Methaneselenol. 2 NADPH + 2 H+ + Methylselenic acid <=> 2 NADP+ + 2 H2O + Methaneselenol (R09372, EC 1.8.1.9). Catalysed by thioredoxin reductase (NADPH): trx, MFLOJ_19130, MFLOJ_24920, trxB.
